Organism: Dioscorea dumetorum
Source: MapMan bin assignment (PLAZA 5.0)

Genes assigned to this bin (3):
- DDU002G0094
- DDU736G0013
- DDU736G0017

MapMan bin: Cell cycle organisation > germline development > gamete fusion > gamete membrane fusogen (HAP2)
Identifier: 13.7.2.1
Parent bin: Cell cycle organisation > germline development > gamete fusion
